Regulatory circuits of STAT3 signaling
Organism: Mus musculus. WikiPathways WP4538.
This pathway was inferred from Homo sapiens pathway WP4538.gpml (WP4538_r129731) with a 99.0% conversion rate.
Classified as: Jak-Stat signaling pathway; regulatory pathway

STAT3 activation works through phosphorylation on at tyrosine 705 by a variety of adaptor kinases (JAK1, JAK2, JAK3, TYK2, SRC), resulting in dimers of STAT3 that translocates into the nucleus. Those adaptor kinases can be activated by a variety of receptors in response to cytokines or growth factors. Besides, an additional phosphate group can be added at serine 727 on each STAT3 (by MAPKs, mTOR, PKC), which enhances the transcriptional activity of STAT3 or directs STAT3 towards the mitochondria. Inside the nucleus, the STAT3 dimers are regulated by a variety of modifying factors, such as acetylation at lysine 685 by histone acetyltransferases, methylation at lysine 140 by histone methyltransferases to favor or impair STAT3 transcriptional activity, respectively. Other regulators of STAT3 include phosphatases (such as PTPRD, SOCS3, TRIM28, PIAS3) and miRNAs.

Steps of the pathway (the order is not curated; it follows the arrows of the diagram):
1. Il20rb:Il20ra complex binds Jak2
2. Il20rb:Il20ra complex binds Jak1
3. Il20rb:Il20ra complex binds Tyk2
4. Ifnar1:Ifnar2 complex binds Jak1
5. Ifnar1:Ifnar2 complex binds Tyk2
6. Csf2rb2:IL3RA complex binds Jak2
7. Il2ra:Il2rb:Il2rg complex binds Jak1
8. Il2ra:Il2rb:Il2rg complex binds Jak3
9. Il7r:Il2rg complex binds Jak1
10. Il7r:Il2rg complex binds Jak3
11. Egfr binds Jak1
12. Egfr binds Jak2
13. Egfr binds Src
14. Ifngr1:Ifngr2 complex binds Jak2
15. Ifngr1:Ifngr2 complex binds Jak1
16. Ifngr1:Ifngr2 complex binds Tyk2
17. Il22ra1:Gm21970 complex binds Jak2
18. Il22ra1:Gm21970 complex binds Jak1
19. Il22ra1:Gm21970 complex binds Tyk2
20. 2xGhr complex binds Tyk2
21. 2xGhr complex binds Jak2
22. 2xPdgfra complex binds Jak1
23. 2xPdgfra complex binds Jak2
24. 2xPdgfra complex binds Src
25. Il6st binds Tyk2
26. Il6st binds Jak1
27. Il6st binds Jak2
28. Il15ra:Il2rb:Il2rg complex binds Jak1
29. Il15ra:Il2rb:Il2rg complex binds Jak3
30. 2xIl10ra:2xGm21970 complex binds Jak2
31. 2xIl10ra:2xGm21970 complex binds Jak1
32. 2xIl10ra:2xGm21970 complex binds Tyk2
33. Il22ra1:Il20rb complex binds Jak2
34. Il22ra1:Il20rb complex binds Jak1
35. Il22ra1:Il20rb complex binds Tyk2
36. Il9r:Il2rg complex binds Jak1
37. Il9r:Il2rg complex binds Jak3
38. 2xMpl complex binds Tyk2
39. 2xMpl complex binds Jak2
40. Pdgfra:Pdgfrb complex binds Jak1
41. Pdgfra:Pdgfrb complex binds Jak2
42. Pdgfra:Pdgfrb complex binds Src
43. Csf2ra:Csf2rb2 complex binds Jak2
44. (Agtr1a, F2rl3, F2rl2, Agtr2, F2r) binds Jak2
45. Ifnlr1:Gm21970 complex binds Jak2
46. Ifnlr1:Gm21970 complex binds Jak1
47. Ifnlr1:Gm21970 complex binds Tyk2
48. 2xCsf3r complex binds Tyk2
49. 2xCsf3r complex binds Jak2
50. Il21r:Il2rg complex binds Jak1
51. Il21r:Il2rg complex binds Jak3
52. 2xPdgfrb complex binds Jak1
53. 2xPdgfrb complex binds Jak2
54. 2xPdgfrb complex binds Src
55. Stat3 modifies Stat3 {P} (stimulated by Tyk2, Jak1, Jak2, Jak3, Src)
56. Stat3 {P} -> 2xStat3 {P} complex (bound by Stat3 {P})
57. 2xStat3 {P} complex modifies 2xStat3 {P} complex (stimulated by (Mapk1, Mapk14, Mapk15, Mapk12, Mapk9, Mapk8, Mapk7, Mapk6, Mapk3, Mapk11, Mapk10, Mapk13, Mapk4), Mlst8:Mtor:Akt1s1:Rptor:Deptor complex, Mapkap1:Mlst8:Rictor:Mtor complex, Prkcb)
58. 2xStat3 {P} complex -> 2xStat3 {P} complex (dashed line; Translocation)
59. 2xStat3 {P} complex modifies 2xStat3 {P} complex (stimulated by Trim28 [nucleus])
60. 2xStat3 {P} complex modifies Stat3 {P, M}:Stat3 {M, P} complex (stimulated by Setd7 [nucleus])
61. 2xStat3 {P} complex modifies 2xStat3 {P, A} complex (stimulated by Crebbp [nucleus])
62. 2xStat3 {P} complex modifies 2xStat3 {P, M} complex (stimulated by Setd7 [nucleus])
63. 2xStat3 {P} complex modifies 2xStat3 {A, P} complex (stimulated by Crebbp [nucleus])
64. placeholder miR-19a -| Socs3
65. Socs3 -| Tyk2
66. Socs3 -| Jak1
67. Socs3 -| Jak2
68. placeholder miR-135a-5p miR-17-5p miR-29b miR-124 miR-519a -| Ptprd
69. placeholder miR-135a-5p miR-17-5p miR-29b miR-124 miR-519a -| Stat3
70. Stat3 -| Stmn1
71. placeholder miR-7a -> Socs3
72. placeholder miR-7a -| Stat3
73. Stat3 modifies Stat3 {P} (stimulated by Mlst8:Mtor:Akt1s1:Rptor:Deptor complex, (Mapk1, Mapk14, Mapk15, Mapk12, Mapk9, Mapk8, Mapk7, Mapk6, Mapk3, Mapk11, Mapk10, Mapk13, Mapk4), Prkcb, Mapkap1:Mlst8:Rictor:Mtor complex)
74. Stat3 {P} -> mitochondria (dashed line; Translocation)
75. Stat3 {P} modifies Stat3 (stimulated by (Dusp2, Ptprc, Ptprt, Ptprd))
76. Pias3 [nucleus] -| 2xStat3 {P} complex
77. Pias3 [nucleus] -| 2xStat3 {P, M} complex
78. Pias3 [nucleus] -| Stat3 {P, M}:Stat3 {M, P} complex
79. Pias3 [nucleus] -| 2xStat3 {A, P} complex
80. Pias3 [nucleus] -| 2xStat3 {P, A} complex

Also drawn, without a connecting line: Il5ra:Csf2rb2 complex

Gene products (78): Dusp2, Ghr, Ifnar1, Il2ra, Il7r, Ptprc, Mapk1, Csf2rb2, Socs3, Ifngr1, Mapkap1, Mapk14, Crebbp, Src, Mapk15, Pdgfrb, Mapk12, Osmr, Setd7, Il10ra, Mapk9, Il2rb, Trim28, Il20rb, Il2rg, Jak2, Csf2ra, Pdgfra, Csf3r, Agtr1a, Il12rb2, Mapk8, Il15ra, Gm21970, Egfr, Mlst8, F2rl3, F2rl2, Stat3, Mapk7, Il22ra1, Ifnlr1, Mtor, Mapk6, Il3ra, Lifr, Ctf1, Agtr2, Il20ra, Il6ra, Akt1s1, Mpl, Rictor, Ptprt, Il6st, Stmn1, Il27ra, Prkcb, Il21r, Rptor, Mapk3, Ifngr2, Ptprd, F2r, Mapk11, Mapk10, Deptor, Pias3, Mapk13, Il9r, Ifnar2, Il11ra3, Cntfr, Il5ra, Mapk4, Jak1, Tyk2, Jak3

Diagram labels: Type II receptors; Receptors with shared Bc (CSF2RB)-subunit; Receptors with shared yc (IL2RG)-subunit; Receptor tyrosine kinases; Homodimeric cytokine receptors; Receptors with shared GP130 (IL6ST) subunit; G-protein coupled receptors; dephosphorylation; phosphorilation; Translocation; Nucleus; dephosphorilation; methylation; acetylation
Notes on components:
- Egfr: GM-CSFR(homodimericIL-20R,IL-22R,EGFR,PDGFR
- Il27ra: IL-27R,IL-35R,IL-21R(sharedsubunit)
- Cntfr: CNTFR,CT-1R,ycsubunit)
References:
- Roca Suarez AA et al. (2018) Viral manipulation of STAT3: Evade, exploit, and injure. PLoS Pathog. PMID 29543893